octaprenyl diphosphate biosynthesis

Organism: Sphagnum fallax
Source: SfallaxCyc enzyme list, placed on PMN pathways by enzyme name (computationally predicted pathway/genome database)

Steps:
1. (2E,6E)-farnesyl diphosphate + 5 3-methylbut-3-en-1-yl diphosphate => all-trans-octaprenyl diphosphate + 5 diphosphate (EC 2.5.1.90; RXN-8992)
   enzyme: all-trans-octaprenyl-diphosphate synthase, encoded by Sphfalx01G105400, Sphfalx08G086900

Genes (2): Sphfalx01G105400, Sphfalx08G086900

Identifier: PWY-5783
Pathway class: All-trans Polyprenyl Diphosphate Biosynthesis
Linked pathways: all-trans-octaprenyl diphosphate -> demethylmenaquinol-8 biosynthesis I; (2E,6E)-farnesyl diphosphate -> trans, trans-farnesyl diphosphate biosynthesis; all-trans-octaprenyl diphosphate -> demethylmenaquinol-8 biosynthesis I -> ubiquinol-8 biosynthesis (early decarboxylation)
Evidence in the reference record: experimental

Summary (from the reference record of this pathway):
In this pathway multiple units of isopentenyl diphosphate (IPP) undergo a series of polymerizations to form a polyisoprenoid chain.

The sequential addition of isoprenyl units to (2E,6E)-farnesyl diphosphate is performed by polyprenyl diphosphate synthase enzymes such as the Escherichia coli enzyme octaprenyl diphosphate synthase.

Additional isoprenoid units are added to a maximal length that is determined by the specific enzyme. Most organisms generate polyprenyl chains of predominantly one length. Once completed, the polyprenyl chain is incorporated into other molecules, such as quinones. The enzyme that attaches the polyprenyl chain to the quinone precursor molecule does not have a preference towards a particular length. Thus, the length of the polyprenyl chain in the mature quinone molecule is determined by the predominant polyprenyl diphosphate synthase enzyme of the organism.

In most organisms there is one type of a predominant quinone, with a specific polyprenyl chain length. However, most organisms also have minor amounts of quinones with a different polyprenyl chain length. Quinones containing chains of 8 prenyl units are found in all kingdoms of life. They are particularly common among the Archaea (in the form of menaquinone-8) and the Enterobacteriaceae. For a review detailing the distribution of polyprenyl chain length in different bacteria, see [PMID 7022156].

In Escherichia coli K-12 the initial addition of two isoprenyl units to form (2E,6E)-farnesyl diphosphate is catalyzed by geranyl diphosphate synthase / farnesyl diphosphate synthase, encoded by ispA. Additional isoprenoid units are added sequentially to a maximal length of 8 units by octaprenyl diphosphate synthase, encoded by ispB.
